# C5-Branched dibasic acid metabolism - Sphingobium cloacae
KEGG pathway sclo00660
Organism: Sphingobium cloacae (Prokaryotes > Bacteria > Alphaproteobacteria > Sphingobium)
Projected from a reference pathway through KEGG orthologs, so not all of it need apply to this organism.
Only part of this genome's gene assignments is listed here.
Class: Metabolism > Carbohydrate metabolism

Isoleucine biosynthesis, pyruvate => 2-oxobutanoate (module M00535, partly present):
Step 1: Pyruvate => (R)-2-Methylmalate. Reaction R07399.
Step 2: (R)-2-Methylmalate <=> 2-Methylmaleate. (R)-2-Methylmalate <=> 2-Methylmaleate + H2O (R03896, EC 4.2.1.35). Catalysed by 3-isopropylmalate/(R)-2-methylmalate dehydratase large subunit: SCLO_1030760; 3-isopropylmalate/(R)-2-methylmalate dehydratase small subunit: SCLO_1030770.
Step 3: 2-Methylmaleate <=> D-erythro-3-Methylmalate. 2-Methylmaleate + H2O <=> D-erythro-3-Methylmalate (R03898, EC 4.2.1.35). Catalysed by 3-isopropylmalate/(R)-2-methylmalate dehydratase large subunit: SCLO_1030760; 3-isopropylmalate/(R)-2-methylmalate dehydratase small subunit: SCLO_1030770.
Step 4: D-erythro-3-Methylmalate <=> 2-Oxobutanoate. 2-Oxobutanoate + CO2 + NADH + H+ <=> D-erythro-3-Methylmalate + NAD+ (R00994, EC 1.1.1.85). Catalysed by 3-isopropylmalate dehydrogenase: SCLO_1004980.

Further reactions:
* Pyruvate => (S)-2-Acetolactate. (S)-2-Acetolactate + CO2 <=> 2 Pyruvate (R00226, EC 2.2.1.6). Catalysed by acetolactate synthase I/II/III large subunit: SCLO_1009070, SCLO_1010980, SCLO_1013940; acetolactate synthase I/III small subunit: SCLO_1011000.
* Itaconate <=> Itaconyl-CoA. ATP + Itaconate + CoA <=> ADP + Orthophosphate + Itaconyl-CoA (R02404, EC 6.2.1.5). Catalysed by succinyl-CoA synthetase alpha subunit: SCLO_1014490; succinyl-CoA synthetase beta subunit: SCLO_1031600.
